Organism: Drosophila melanogaster

Inferred computationally, by protein orthology, from the curated human pathway; names of forms and residue numbers follow that pathway's proteins.

Steps (the source gives no order):

1. 1-acyl LPI is acylated to PI by MBOAT7
Equation: 1-acyl LPI [endoplasmic reticulum membrane] + acyl-CoA [cytosol] => PI [endoplasmic reticulum membrane] + CoA-SH [cytosol]
Catalyst: frj [endoplasmic reticulum membrane], 1-acylglycerol-3-phosphate O-acyltransferase activity (EC 2.3.1.51)
Where:
  1-acyl LPI = 1-acyl-sn-glycero-3-phospho-D-myo-inositol
  PI = 1-phosphatidyl-1D-myo-inositol(1-)
  CoA-SH = coenzyme A(4-)
PMID: 18772128, 18094042
Leads on, in another pathway, to: PC is exchanged with PI by PITPNB; PI is phosphorylated to PI4P by PI4KA/2B at the ER membrane

2. 2-acyl LPI is acylated to PI by MBOAT7
Equation: 2-acyl LPI [endoplasmic reticulum membrane] + acyl-CoA [cytosol] => PI [endoplasmic reticulum membrane] + CoA-SH [cytosol]
Catalyst: frj [endoplasmic reticulum membrane], 2-acylglycerol-3-phosphate O-acyltransferase activity (EC 2.3.1.52)
Where:
  2-acyl LPI = 2-acyl-sn-glycero-3-phospho-D-myo-inositol
PMID: 18772128, 18094042
Leads on, in another pathway, to: PC is exchanged with PI by PITPNB; PI is phosphorylated to PI4P by PI4KA/2B at the ER membrane

3. PI is hydrolyzed to 1-acyl LPI by PLA2[15]
Equation: H2O [extracellular region] + PI [plasma membrane] => LCFA(-) [plasma membrane] + 1-acyl LPI [plasma membrane]
Catalyst: PLA2G12A:Ca2+ [extracellular region], A2-type glycerophospholipase activity (EC 3.1.1.4)
Negative regulators: Homologues of PLA2R1(21-?) [extracellular region]
Where:
  LCFA(-) = long-chain fatty acid anion
  PLA2G12A:Ca2+ = complex of GXIVsPLA2, Ca2+
  Homologues of PLA2R1(21-?) = any of Acp29AB(21--1), lectin-30A(21--1), Dmel\CG2839(21--1)
PMID: 10681567, 12161451, 12359733, 8300559, 2925608, 11112443, 12522102, 11830583, 9188469, 10455175, 7060561, 11031251
Follows, from another pathway: PI3P is dephosphorylated to PI by SYNJ/MTMs at the plasma membrane; PI4P is dephosphorylated to PI by SYNJ at the plasma membrane

Genes (5): Acp29AB, CG2839, GXIVsPLA2, frj, lectin-30A

Pathway: Acyl chain remodelling of PI
Reactome R-DME-1482922; GO: phosphatidylinositol acyl-chain remodeling (GO:0036149)

Parent pathway: Glycerophospholipid biosynthesis

PMID: 12359733, 18772128, 18094042, 20705608